Pathway: C-type lectin receptor signaling pathway - Zonotrichia albicollis (white-throated sparrow)
KEGG pathway zab04625
Organism: Zonotrichia albicollis (white-throated sparrow) (Eukaryotes > Animals > Birds > Passeriformes)
Derived from the reference map by orthology, which does not show that the pathway is active here.
Class: Organismal Systems > Immune system

Interactions and regulation (reference wiring, genes placed by orthology)
* LSP1 indirectly activates HRAS group (HRAS, KRAS, NRAS, MRAS, RRAS2) by phosphorylation.
* HRAS group activates RAF1.
* Calcium cation activates CALM1 group (CALM1, CALML3, CALML4, CALM2).
* CALM1 group activates PPP3CC group (PPP3CC, PPP3CB, PPP3CA, PPP3R1).
* PPP3CC group activates NFATC1/NFATC2/NFATC3 by dephosphorylation.
* NFATC1/NFATC2/NFATC3 induces expression of IL10 and PTGS2.
* CBLB inhibits SYK by ubiquitination.
* SYK activates PLCG2.
* SYK binds PTPN11.
* SYK indirectly activates MAP3K14 by phosphorylation.
* PLCG2 activates D-myo-Inositol 1,4,5-trisphosphate and Diacylglycerol.
* D-myo-Inositol 1,4,5-trisphosphate activates ITPR1/ITPR2/ITPR3.
* MAP3K14 activates CHUK by phosphorylation.
* CHUK activates NFKB2 by phosphorylation.
* SYK activates CARD9.
* CARD9 binds BCL10.
* BCL10 binds MALT1/102073129 [MALT1]/102074006 [MALT1].
* PRKCD activates MAPK1.
* PRKCD activates CARD9 by phosphorylation.
* MAPK1 indirectly activates Hydrogen peroxide/Hydroxyl radical.
* The complex of CARD9 + BCL10 + MALT1/102073129 [MALT1]/102074006 [MALT1] activates CHUK/IKBKB, MAPK14 group (MAPK14, MAPK12, MAPK11, MAPK13), MAPK8/MAPK9/MAPK10 and MAPK1.
* MAPK1 activates JUN by phosphorylation.
* MAPK8/MAPK9/MAPK10 activates JUN by phosphorylation.
* MAPK14 group activates JUN by phosphorylation.
* CHUK/IKBKB phosphorylates NFKBIA.
* NFKBIA dissociates from NFKB1.
* The complex of CARD9 + BCL10 + MALT1/102073129 [MALT1]/102074006 [MALT1] activates CASP8, CHUK/IKBKB, MAPK14 group, MAPK8/MAPK9/MAPK10 and MAPK1.
* CHUK/IKBKB phosphorylates NFKBIA.
* NFKBIA dissociates from NFKB1.
* JUN induces expression of IL12B.
* NFKB1 induces expression of IL1B, IL6, IL12B and IL10.
* LSP1 binds ARHGEF12.
* LSP1 indirectly activates SRC.
* ARHGEF12 activates HRAS group and RHOA.
* RHOA indirectly activates PAK1.
* PAK1 activates RAF1 by phosphorylation.
* RAF1 binds KSR1 and PLK3.
* SRC activates RAF1 by phosphorylation.
* LSP1 binds CYLD/102070981 [CYLD].
* NFKB1 induces expression of IL6, IL10 and IL12B.
* NFKB1 induces expression of IL6 and IL1B.
* STAT1 induces expression of IL17D.
* Mycobacterial trehalose dimycolate activates 102067157 [CLEC4E]/102069552 [CLEC4E].
* D-Mannose activates 102067157 [CLEC4E]/102069552 [CLEC4E].
* The complex of CARD9 + BCL10 + MALT1/102073129 [MALT1]/102074006 [MALT1] activates CHUK/IKBKB.
* The complex of CARD9 + BCL10 + MALT1/102073129 [MALT1]/102074006 [MALT1] indirectly activates PIK3CB group (PIK3CB, PIK3CD, PIK3CA, PIK3R3, PIK3R1, PIK3R2).
* PIK3CB group indirectly activates AKT1/AKT3.
* AKT1/AKT3 activates MDM2 by phosphorylation.
* CHUK/IKBKB phosphorylates NFKBIA.
* NFKBIA dissociates from NFKB1.
* MDM2 binds IRF1.
* NFKB1 induces expression of IL10 and 102072895 [CCL17].
* NFKB1 represses expression of IL6 and IL12B.
* The complex of MDM2 + IRF1 represses expression of IL12B.
* The complex of CARD9 + BCL10 + MALT1/102073129 [MALT1]/102074006 [MALT1] activates CHUK/IKBKB.
* NFKB1 induces expression of IL6, IL12B and IL1B.
* NFATC1/NFATC2/NFATC3 induces expression of IL17D.

Genes
* LSP1 (102071117): lymphocyte-specific protein 1 [K14957]
* HRAS (102070663): GTPase HRas [K02833]
* KRAS (102062345): GTPase KRas [K07827]
* NRAS (102063862): GTPase NRas [K07828]
* MRAS (102060977): ras-related protein M-Ras [K07831]
* RRAS2 (102067474): ras-related protein R-Ras2 [K07830]
* RAF1 (102068297): RAF proto-oncogene serine/threonine-protein kinase [K04366; EC 2.7.11.1]
* IL12B (102064202): interleukin-12 subunit beta [K05425]
* IL1B (102073217): interleukin-1 beta isoform X1 [K04519]
* SYK (102070293): tyrosine-protein kinase SYK [K05855; EC 2.7.10.2]
* PTPN11 (102066384): tyrosine-protein phosphatase non-receptor type 11 [K07293; EC 3.1.3.48]
* MAP3K14 (102071857): mitogen-activated protein kinase kinase kinase 14 [K04466; EC 2.7.11.25]
* CHUK (102074629): inhibitor of nuclear factor kappa-B kinase subunit alpha [K04467; EC 2.7.11.10]
* NFKB2 (102065628): nuclear factor NF-kappa-B p100 subunit isoform X2 [K04469]
* PLCG2 (102064935): 1-phosphatidylinositol 4,5-bisphosphate phosphodiesterase gamma-2 [K05859; EC 3.1.4.11]
* ITPR1 (102074964): inositol 1,4,5-trisphosphate receptor type 1 [K04958]
* ITPR2 (102062691): inositol 1,4,5-trisphosphate receptor type 2 isoform X3 [K04959]
* ITPR3 (102072204): inositol 1,4,5-trisphosphate receptor type 3 [K04960]
* CALM1 (102062829): calmodulin-1 [K02183]
* CALML3 (102064894): calmodulin, striated muscle [K02183]
* CALML4 (102061694): calmodulin-like protein 4 [K02183]
* CALM2 (102074587): calmodulin-2 [K02183]
* PPP3CC (102061243): serine/threonine-protein phosphatase 2B catalytic subunit gamma isoform [K04348; EC 3.1.3.16]
* PPP3CB (102071691): serine/threonine-protein phosphatase 2B catalytic subunit beta isoform isoform X3 [K04348; EC 3.1.3.16]
* PPP3CA (102071397): serine/threonine-protein phosphatase 2B catalytic subunit alpha isoform isoform X1 [K04348; EC 3.1.3.16]
* PPP3R1 (102063428): calcineurin subunit B type 1 [K06268]
* NFATC1 (102062221): nuclear factor of activated T-cells, cytoplasmic 1 [K04446]
* NFATC2 (102068467): nuclear factor of activated T-cells, cytoplasmic 2 isoform X1 [K17332]
* NFATC3 (102068758): nuclear factor of activated T-cells, cytoplasmic 3 [K17333]
* IL10 (102074567): interleukin-10 [K05443]
* PTGS2 (102075122): prostaglandin G/H synthase 2 isoform X1 [K11987; EC 1.14.99.1]
* PRKCD (102071110): protein kinase C delta type isoform X1 [K06068; EC 2.7.11.13]
* MAPK1 (102066965): mitogen-activated protein kinase 1 [K04371; EC 2.7.11.24]
* CARD9 (102070389): caspase recruitment domain-containing protein 9 [K12794]
* BCL10 (102066060): B-cell lymphoma/leukemia 10 [K07368]
* 102073129: mucosa-associated lymphoid tissue lymphoma translocation protein 1 homolog [K07369; EC 3.4.22.-]
* 102074006: mucosa-associated lymphoid tissue lymphoma translocation protein 1 [K07369; EC 3.4.22.-]
* MALT1 (102061301): mucosa-associated lymphoid tissue lymphoma translocation protein 1 [K07369; EC 3.4.22.-]
* CASP8 (102073459): caspase-8-like [K04398; EC 3.4.22.61]
* CASP8 (102073111): caspase-8 [K04398; EC 3.4.22.61]
* IKBKB (102073615): inhibitor of nuclear factor kappa-B kinase subunit beta [K07209; EC 2.7.11.10]
* NFKBIA (102060600): NF-kappa-B inhibitor alpha [K04734]
* NFKB1 (102071106): nuclear factor NF-kappa-B p105 subunit isoform X2 [K02580]
* IL6 (102065743): interleukin-6 [K05405]
* MAPK14 (102067210): mitogen-activated protein kinase 14 isoform X1 [K04441; EC 2.7.11.24]
* MAPK12 (102063173): mitogen-activated protein kinase 12 isoform X1 [K04441; EC 2.7.11.24]
* MAPK11 (102063357): mitogen-activated protein kinase 11 isoform X1 [K04441; EC 2.7.11.24]
* MAPK13 (102067622): mitogen-activated protein kinase 13 [K04441; EC 2.7.11.24]
* MAPK8 (102060543): mitogen-activated protein kinase 8 isoform X3 [K04440; EC 2.7.11.24]
* MAPK9 (102068975): mitogen-activated protein kinase 9 isoform X1 [K04440; EC 2.7.11.24]
* MAPK10 (102070887): mitogen-activated protein kinase 10 isoform X1 [K04440; EC 2.7.11.24]
* JUN (102064401): transcription factor AP-1 [K04448]
* CBLB (102071711): E3 ubiquitin-protein ligase CBL-B isoform X1 [K22517; EC 2.3.2.27]
* ARHGEF12 (102062552): rho guanine nucleotide exchange factor 12 [K07532]
* RHOA (102063234): transforming protein RhoA [K04513]
* PAK1 (102065074): serine/threonine-protein kinase PAK 1 [K04409; EC 2.7.11.1]
* KSR1 (102070851): kinase suppressor of Ras 1 isoform X1 [K14958]
* PLK3 (102071391): serine/threonine-protein kinase PLK3 [K08862; EC 2.7.11.21]
* SRC (102073993): proto-oncogene tyrosine-protein kinase Src isoform X1 [K05704; EC 2.7.10.2]
* STAT1 (102075199): signal transducer and activator of transcription 1-alpha/beta [K11220]
* IL17D (102061265): interleukin-17D [K05492]
* CYLD (102074837): ubiquitin carboxyl-terminal hydrolase CYLD isoform X1 [K08601; EC 3.4.19.12]
* 102070981: ubiquitin carboxyl-terminal hydrolase CYLD [K08601; EC 3.4.19.12]
* 102072895: C-C motif chemokine 14-like [K21083]
* 102067157: uncharacterized protein LOC102067157 [K10059]
* 102069552: CD209 antigen [K10059]
* PIK3CB (102064934): phosphatidylinositol 4,5-bisphosphate 3-kinase catalytic subunit beta isoform [K00922; EC 2.7.1.153]
* PIK3CD (102075147): phosphatidylinositol 4,5-bisphosphate 3-kinase catalytic subunit delta isoform isoform X2 [K00922; EC 2.7.1.153]
* PIK3CA (102069576): phosphatidylinositol 4,5-bisphosphate 3-kinase catalytic subunit alpha isoform [K00922; EC 2.7.1.153]
* PIK3R3 (102072114): phosphatidylinositol 3-kinase regulatory subunit gamma [K02649]
* PIK3R1 (102070553): phosphatidylinositol 3-kinase regulatory subunit alpha isoform X1 [K02649]
* PIK3R2 (102060529): phosphatidylinositol 3-kinase regulatory subunit beta [K02649]
* AKT1 (102070994): RAC-alpha serine/threonine-protein kinase [K04456; EC 2.7.11.1]
* AKT3 (102071413): RAC-gamma serine/threonine-protein kinase isoform X1 [K04456; EC 2.7.11.1]
* MDM2 (102063986): E3 ubiquitin-protein ligase Mdm2 [K06643; EC 2.3.2.27]
* IRF1 (102074882): interferon regulatory factor 1 isoform X2 [K09444]
